Inorganic Ion Transport and Metabolism in Vibrio anguillarum 775
Subsystem of EMBL GEMs Vibrio anguillarum 775, a genome-scale metabolic model of Vibrio anguillarum 775. It holds 46 reactions and 38 genes.
The model file names no subsystems; reactions are grouped by the subsystem or pathway that their identifiers have in BiGG, VMH, KEGG or MetaCyc, so a group may be only a fragment of its pathway.

1. Arsenate reductase (ASR), EC 1.20.4.1
   Arsenate + 2 Reduced glutathione -> Arsenite + Oxidized glutathione + H2O  (cytosol)
   Genes: WP_013856277.1

2. Chloride transport out via proton antiport (2:1) (periplasm) (CLt3_2pp)
   H+ [cytosol] + 2 Chloride [periplasm] -> 2 Chloride [cytosol] + H+ [periplasm]
   Genes: clcA

3. Cobalt (Co+2) ABC transporter (periplasm) (COBALT2abcpp)
   ATP [cytosol] + Co2+ [cytosol] + H2O [cytosol] -> ADP [cytosol] + H+ [cytosol] + Phosphate [cytosol] + Co2+ [periplasm]
   Genes: WP_029189722.1

4. Cobalt (Co+2) transport out via proton antiport (periplasm) (COBALT2t3pp)
   Co2+ [cytosol] + H+ [periplasm] -> H+ [cytosol] + Co2+ [periplasm]
   Genes: fieF

5. Copper (Cu+2) ABC transporter (periplasm) (CU2abcpp), EC 3.6.3.4
   ATP [cytosol] + Cu2+ [cytosol] + H2O [cytosol] -> ADP [cytosol] + H+ [cytosol] + Phosphate [cytosol] + Cu2+ [periplasm]
   Genes: WP_029189722.1

6. Cyanide sulfurtransferase (periplasmic) (CYANSTpp), EC 2.8.1.1
   Hydrogen cyanide + Thiosulfate -> H+ + Sulfite + Thiocyanate  (periplasm)
   Genes: WP_013868267.1

7. FMNH2-dependent monooxygenase (butanesulfonate) (FDMO4), EC 1.14.14.5
   Butanesulfonate + Reduced FMN + O2 -> Butanal + FMN + H+ + H2O + Sulfite  (cytosol)

8. Iron (III) transport via ABC system (periplasm to cytoplasm) (FE3abcpp), EC 3.6.3.30
   ATP [cytosol] + H2O [cytosol] + Fe3+ [periplasm] -> ADP [cytosol] + Fe3+ [cytosol] + H+ [cytosol] + Phosphate [cytosol]
   Genes: WP_013857649.1 and WP_013857650.1 and DD616_RS15095

9. Fe-enterobactin transport via ABC system (periplasm) (FEENTERabcpp), EC 3.6.3.34
   ATP [cytosol] + H2O [cytosol] + Fe-enterobactin [periplasm] -> ADP [cytosol] + Fe-enterobactin [cytosol] + H+ [cytosol] + Phosphate [cytosol]

10. Fe-enterobactin reduction (Fe(III)-unloading) (FEENTERR3)
   2 Fe-enterobactin + Reduced riboflavin -> 2 Enterochelin + 2 Fe2+ + 2 H+ + Riboflavin  (cytosol)

11. Iron (Fe+2) transport out via proton antiport (periplasm) (FE2t3pp)
   Fe2+ [cytosol] + H+ [periplasm] -> H+ [cytosol] + Fe2+ [periplasm]
   Genes: fieF

12. Iron (II) transport via ABC system (periplasm) (FE2abcpp)
   ATP [cytosol] + H2O [cytosol] + Fe2+ [periplasm] -> ADP [cytosol] + Fe2+ [cytosol] + H+ [cytosol] + Phosphate [cytosol]
   Genes: WP_013856357.1

13. Enterochelin transport (secretion periplasm) (FEENTERtex)
   Enterochelin [periplasm] + H+ [periplasm] -> H+ [cytosol] + Enterochelin [extracellular space]
   Genes: DD616_RS11830

14. Mercury (Hg+2) ABC transporter (periplasm) (HG2abcpp)
   ATP [cytosol] + H2O [cytosol] + Hg2+ [cytosol] -> ADP [cytosol] + H+ [cytosol] + Phosphate [cytosol] + Hg2+ [periplasm]
   Genes: WP_029189722.1

15. Mercury (Hg+2) transport out via proton antiport (periplasm) (HG2t3pp)
   Hg2+ [cytosol] + H+ [periplasm] -> H+ [cytosol] + Hg2+ [periplasm]
   Genes: fieF

16. Magnesium (Mg+2) ABC transporter (ubtake, periplasm) (MG2uabcpp), EC 3.6.3.2
   ATP [cytosol] + H2O [cytosol] + Magnesium [periplasm] -> ADP [cytosol] + H+ [cytosol] + Magnesium [cytosol] + Phosphate [cytosol]
   Genes: DD616_RS05995 or WP_013857897.1

17. Manganese (Mn+2) transport out via proton antiport (periplasm) (MN2t3pp)
   Mn2+ [cytosol] + H+ [periplasm] -> H+ [cytosol] + Mn2+ [periplasm]
   Genes: fieF

18. Molybdate transport via ABC system (periplasm) (MOBDabcpp), EC 3.6.3.29
   ATP [cytosol] + H2O [cytosol] + Molybdate [periplasm] -> ADP [cytosol] + H+ [cytosol] + Molybdate [cytosol] + Phosphate [cytosol]
   Genes: (WP_013857708.1 and WP_013857709.1 and WP_038148950.1) or (WP_013867883.1 and WP_013867884.1 and WP_013867885.1) or (WP_013857133.1 and WP_013857708.1 and WP_013857709.1 and WP_038148950.1) or (WP_013857708.1 and WP_013857709.1 and WP_013857711.1 and WP_038148950.1)

19. Sodium proton antiporter (H:NA is 1.5) (periplasm) (NAt3_1p5pp)
   2 Sodium [cytosol] + 3 H+ [periplasm] -> 3 H+ [cytosol] + 2 Sodium [periplasm]
   Genes: nhaB

20. Sodium proton antiporter (H:NA is 2) (periplasm) (NAt3_2pp)
   Sodium [cytosol] + 2 H+ [periplasm] -> 2 H+ [cytosol] + Sodium [periplasm]
   Genes: WP_013857010.1

21. Sodium transport out via proton antiport (cytoplasm to periplasm) (NAt3pp)
   Sodium [cytosol] + H+ [periplasm] -> H+ [cytosol] + Sodium [periplasm]
   Genes: WP_013855615.1 or WP_013857550.1 or WP_013857902.1 or emrD

22. Ammonia reversible transport (periplasm) (NH4tpp)
   Ammonium [periplasm] <-> Ammonium [cytosol]
   Genes: none (spontaneous)

23. NO transport (diffusion) (NOtpp)
   Nitric oxide [periplasm] <-> Nitric oxide [cytosol]
   Genes: none (spontaneous)

24. O2 transport via diffusion (periplasm) (O2tpp)
   O2 [periplasm] <-> O2 [cytosol]
   Genes: none (spontaneous)

25. Phosphate transport via ABC system (uptake, periplasm) (PIuabcpp), EC 3.6.3.27
   ATP [cytosol] + H2O [cytosol] + Phosphate [periplasm] -> ADP [cytosol] + H+ [cytosol] + 2 Phosphate [cytosol]
   Genes: pstB and WP_013857516.1 and WP_013857517.1 and WP_013857520.1

26. Salmochelin s2 Fe III import (SALCHS2FEtonex)
   H+ [periplasm] + Salmochelin-S2-Fe-III [extracellular space] -> H+ [cytosol] + Salmochelin-S2-Fe-III [periplasm]
   Genes: WP_029189811.1

27. Salmochelin s2 Fe III transport via ABC system periplasm (SALCHS2FEabcpp)
   ATP [cytosol] + H2O [cytosol] + Salmochelin-S2-Fe-III [periplasm] -> ADP [cytosol] + H+ [cytosol] + Phosphate [cytosol] + Salmochelin-S2-Fe-III [cytosol]

28. Salmochelin s2 Fe III reduction and offloading (SALCHS2FER3)
   Reduced riboflavin + 2 Salmochelin-S2-Fe-III -> 2 Fe2+ + 2 H+ + Riboflavin + 2 Salmochelin-S2  (cytosol)

29. Salmochelin s2 hydrolase (SALCHS2H)
   H2O + Salmochelin-S2 -> Salmochelin-S1 + Salmochelin-SX  (cytosol)

30. Salmochelin s1 hydrolase (SALCHS1H)
   H2O + Salmochelin-S1 -> 2,3-dihydroxybenzoylserine + Salmochelin-SX  (cytosol)

31. Salmochelin S4 Fe III transport via ABC system periplasm (SALCHS4FEabcpp)
   ATP [cytosol] + H2O [cytosol] + Salmochelin-S4-Fe-III [periplasm] -> ADP [cytosol] + H+ [cytosol] + Phosphate [cytosol] + Salmochelin-S4-Fe-III [cytosol]

32. Salmochelin S4 Fe III reduction Fe III unloading (SALCHS4FER3)
   Reduced riboflavin + 2 Salmochelin-S4-Fe-III -> 2 Fe2+ + 2 H+ + Riboflavin + 2 Salmochelin-S4  (cytosol)

33. Salmochelin S4 transport secretion periplasm (SALCHS4tex)
   H+ [periplasm] + Salmochelin-S4 [periplasm] -> H+ [cytosol] + Salmochelin-S4 [extracellular space]

34. Sulfate transport via ABC system (periplasm) (SULabcpp), EC 3.6.3.25
   ATP [cytosol] + H2O [cytosol] + Sulfate [periplasm] -> ADP [cytosol] + H+ [cytosol] + Phosphate [cytosol] + Sulfate [cytosol]
   Genes: (WP_013857708.1 and WP_013857709.1 and WP_038148950.1) or (WP_013867883.1 and WP_013867884.1 and WP_013867885.1) or (WP_013857133.1 and WP_013857708.1 and WP_013857709.1 and WP_038148950.1) or (WP_013857708.1 and WP_013857709.1 and WP_013857711.1 and WP_038148950.1)

35. Thiosulfate transport via ABC system (periplasm) (TSULabcpp), EC 3.6.3.25
   ATP [cytosol] + H2O [cytosol] + Thiosulfate [periplasm] -> ADP [cytosol] + H+ [cytosol] + Phosphate [cytosol] + Thiosulfate [cytosol]
   Genes: (WP_013857708.1 and WP_013857709.1 and WP_038148950.1) or (WP_013857133.1 and WP_013857708.1 and WP_013857709.1 and WP_038148950.1) or (WP_013857708.1 and WP_013857709.1 and WP_013857711.1 and WP_038148950.1)

36. Cadmium (Cd+2) ABC transporter (periplasm) (CD2abcpp), EC 3.6.3.46
   ATP [cytosol] + Cadmium [cytosol] + H2O [cytosol] -> ADP [cytosol] + H+ [cytosol] + Phosphate [cytosol] + Cadmium [periplasm]
   Genes: WP_029189722.1

37. Cadmium (+2) transport in via permease (no H+) (CD2tpp)
   Cadmium [periplasm] -> Cadmium [cytosol]

38. Cadmium (Cd+2) transport out via proton antiport (periplasm) (CD2t3pp)
   Cadmium [cytosol] + H+ [periplasm] -> H+ [cytosol] + Cadmium [periplasm]
   Genes: fieF

39. Potassium transport in via proton symport (periplasm) (Kt2pp)
   H+ [periplasm] + Potassium [periplasm] -> H+ [cytosol] + Potassium [cytosol]
   Genes: trkA or (DD616_RS12280 and trkA) or (WP_013855604.1 and trkA) or (DD616_RS12280 and WP_013855604.1 and trkA)

40. Potassium transport out via proton antiport (periplasm) (Kt3pp)
   Potassium [cytosol] + H+ [periplasm] -> H+ [cytosol] + Potassium [periplasm]
   Genes: WP_013855615.1 or WP_013855911.1 or emrD

41. Nickle (Ni+2) ABC transporter (periplasm) (NI2abcpp), EC 3.6.3.24
   ATP [cytosol] + H2O [cytosol] + Nickel [cytosol] -> ADP [cytosol] + H+ [cytosol] + Phosphate [cytosol] + Nickel [periplasm]
   Genes: WP_029189722.1

42. Nickel (+2) transport in via permease (no H+) (NI2tpp)
   Nickel [periplasm] -> Nickel [cytosol]

43. Nickle (Ni+2) transport out via proton antiport (periplasm) (NI2t3pp)
   Nickel [cytosol] + H+ [periplasm] -> H+ [cytosol] + Nickel [periplasm]
   Genes: fieF

44. Zinc (Zn+2) ABC transporter, efflux (periplasm) (ZN2abcpp), EC 3.6.3.5
   ATP [cytosol] + H2O [cytosol] + Zinc [cytosol] -> ADP [cytosol] + H+ [cytosol] + Phosphate [cytosol] + Zinc [periplasm]
   Genes: WP_029189722.1

45. Zinc (Zn+2) transport via ABC system (periplasm) (ZNabcpp), EC 3.6.3.5
   ATP [cytosol] + H2O [cytosol] + Zinc [periplasm] -> ADP [cytosol] + H+ [cytosol] + Phosphate [cytosol] + Zinc [cytosol]
   Genes: WP_013856353.1 and znuC and WP_017045228.1

46. Zinc (Zn+2) transport out via proton antiport (periplasm) (ZN2t3pp)
   Zinc [cytosol] + H+ [periplasm] -> H+ [cytosol] + Zinc [periplasm]
   Genes: fieF

Genes: WP_013856277.1, WP_029189722.1, fieF, clcA, WP_013868267.1, WP_013856357.1, WP_013857649.1, WP_013857650.1, DD616_RS15095, DD616_RS11830, trkA, DD616_RS12280, WP_013855604.1, WP_013855615.1, WP_013855911.1, emrD, DD616_RS05995, WP_013857897.1, WP_013857708.1, WP_013857709.1, WP_038148950.1, WP_013867883.1, WP_013867884.1, WP_013867885.1, WP_013857133.1, WP_013857711.1, nhaB, WP_013857010.1, WP_013857550.1, WP_013857902.1, pstB, WP_013857516.1, WP_013857517.1, WP_013857520.1, WP_029189811.1, WP_013856353.1, znuC, WP_017045228.1